Pathway: Cysteine and methionine metabolism - Thiosulfativibrio zosterae
KEGG pathway tzo00270
Organism: Thiosulfativibrio zosterae (Prokaryotes > Bacteria > other Gammaproteobacteria > Thiosulfativibrio)
The steps and any description are KEGG's general ones. This genome's genes are matched to them by orthology.
Class: Metabolism > Amino acid metabolism

Methionine biosynthesis, aspartate => homoserine => methionine (module M00017, partly present)
Step 1: L-Aspartate => 4-Phospho-L-aspartate. ATP + L-Aspartate <=> ADP + 4-Phospho-L-aspartate (R00480, EC 2.7.2.4). Catalysed by aspartate kinase: lysC (THMIRHAT_10670).
Step 2: 4-Phospho-L-aspartate => L-Aspartate 4-semialdehyde. L-Aspartate 4-semialdehyde + Orthophosphate + NADP+ <=> 4-Phospho-L-aspartate + NADPH + H+ (R02291, EC 1.2.1.11). Catalysed by aspartate-semialdehyde dehydrogenase: asd (THMIRHAT_17050).
Step 3: L-Aspartate 4-semialdehyde <=> L-Homoserine. L-Homoserine + NAD+ <=> L-Aspartate 4-semialdehyde + NADH + H+ (R01773, EC 1.1.1.3). Catalysed by homoserine dehydrogenase: hom (THMIRHAT_15120). Alternatively: L-Homoserine + NADP+ <=> L-Aspartate 4-semialdehyde + NADPH + H+ (R01775, EC 1.1.1.3). Catalysed by homoserine dehydrogenase: hom.
Step 4: L-Homoserine <=> O-Succinyl-L-homoserine. Succinyl-CoA + L-Homoserine <=> CoA + O-Succinyl-L-homoserine (R01777, EC 2.3.1.46). Catalysed by homoserine O-acetyltransferase/O-succinyltransferase: metX (THMIRHAT_03620).
Step 5: O-Succinyl-L-homoserine => L-Cystathionine. Reaction R03260. No gene is listed for this step.
Step 6: From the product of step 3: L-Homoserine => O-Phospho-L-homoserine. Reaction R01771. No gene is listed for this step.
Step 7: O-Phospho-L-homoserine => L-Cystathionine. Reaction R13363. No gene is listed for this step.
Step 8: L-Cystathionine => L-Homocysteine. L-Cystathionine + H2O <=> L-Homocysteine + Ammonia + Pyruvate (R01286, EC 4.4.1.13). Catalysed by cysteine-S-conjugate beta-lyase: THMIRHAT_21890.
Step 9: L-Homocysteine => L-Methionine. 5-Methyltetrahydrofolate + L-Homocysteine <=> Tetrahydrofolate + L-Methionine (R00946, EC 2.1.1.13). Catalysed by 5-methyltetrahydrofolate--homocysteine methyltransferase: metH (THMIRHAT_20660).

Cysteine biosynthesis, methionine => cysteine (module M00609, partly present)
Step 1: L-Methionine => S-Adenosyl-L-methionine. Orthophosphate + Diphosphate + S-Adenosyl-L-methionine <=> ATP + L-Methionine + H2O (R00177, EC 2.5.1.6). Catalysed by S-adenosylmethionine synthetase: metK (THMIRHAT_05440).
Step 2: S-Adenosyl-L-methionine => S-Adenosyl-L-homocysteine. Reaction R10404. No gene is listed for this step.
Step 3: S-Adenosyl-L-homocysteine => S-Ribosyl-L-homocysteine. S-Adenosyl-L-homocysteine + H2O <=> S-Ribosyl-L-homocysteine + Adenine (R00194, EC 3.2.2.9). Catalysed by adenosylhomocysteine nucleosidase: mtnN (THMIRHAT_22090).
Step 4: S-Ribosyl-L-homocysteine => L-Homocysteine. S-Ribosyl-L-homocysteine <=> (S)-4,5-Dihydroxypentane-2,3-dione + L-Homocysteine (R01291, EC 4.4.1.21). Catalysed by S-ribosylhomocysteine lyase: luxS (THMIRHAT_22080).
Step 5: L-Homocysteine => L-Cystathionine. Reaction R10305. No gene is listed for this step.
Step 6: L-Cystathionine <=> L-Cysteine. Reaction R01001. No gene is listed for this step.

Further reactions
S-Adenosyl-L-methionine => S-Adenosylmethioninamine. S-Adenosyl-L-methionine + H+ <=> S-Adenosylmethioninamine + CO2 (R00178, EC 4.1.1.50). Catalysed by S-adenosylmethionine decarboxylase: speH (THMIRHAT_04330).
S-Adenosylmethioninamine => 5'-Methylthioadenosine. S-Adenosylmethioninamine + Putrescine <=> 5'-Methylthioadenosine + Spermidine (R01920, EC 2.5.1.16). Catalysed by spermidine synthase: speE (THMIRHAT_04340), THMIRHAT_18940.
5'-Methylthioadenosine => 5-Methylthio-D-ribose. 5'-Methylthioadenosine + H2O <=> Adenine + 5-Methylthio-D-ribose (R01401, EC 3.2.2.9). Catalysed by adenosylhomocysteine nucleosidase: mtnN.
5'-Methylthioadenosine => S-Methyl-5-thio-D-ribose 1-phosphate. 5'-Methylthioadenosine + Orthophosphate <=> Adenine + S-Methyl-5-thio-D-ribose 1-phosphate (R01402, EC 2.4.2.28). Catalysed by purine-nucleoside/S-methyl-5'-thioadenosine phosphorylase / adenosine deaminase: THMIRHAT_11310.
L-Serine <=> O-Acetyl-L-serine. L-Serine + Acetyl-CoA <=> O-Acetyl-L-serine + CoA (R00586, EC 2.3.1.30). Catalysed by serine O-acetyltransferase: cysE (THMIRHAT_07130).
Methanethiol => L-Methionine. O-Acetyl-L-homoserine + Methanethiol <=> L-Methionine + Acetate (R00651, EC 2.5.1.49). Catalysed by O-acetylhomoserine (thiol)-lyase: metY (THMIRHAT_17620).
L-Homoserine => O-Acetyl-L-homoserine. Acetyl-CoA + L-Homoserine <=> CoA + O-Acetyl-L-homoserine (R01776, EC 2.3.1.31). Catalysed by homoserine O-acetyltransferase/O-succinyltransferase: metX.
O-Acetyl-L-homoserine => L-Homocysteine. O-Acetyl-L-homoserine + Hydrogen sulfide <=> L-Homocysteine + Acetate (R01287, EC 2.5.1.49). Catalysed by O-acetylhomoserine (thiol)-lyase: metY.
O-Acetyl-L-homoserine => L-Homocysteine. O-Acetyl-L-homoserine + Thiosulfate + Thioredoxin + H+ <=> L-Homocysteine + Sulfite + Thioredoxin disulfide + Acetate (R02026). Catalysed by O-acetylhomoserine (thiol)-lyase: metY.
2-Oxobutanoate <=> (S)-2-Aminobutanoate. (S)-2-Aminobutanoate + 2-Oxoglutarate <=> 2-Oxobutanoate + L-Glutamate (R10991, EC 2.6.1.42). Catalysed by branched-chain amino acid aminotransferase: ilvE (THMIRHAT_06360).
(S)-2-Aminobutanoate => gamma-L-Glutamyl-L-2-aminobutyrate. ATP + L-Glutamate + (S)-2-Aminobutanoate <=> ADP + Orthophosphate + gamma-L-Glutamyl-L-2-aminobutyrate (R10993, EC 6.3.2.2). Catalysed by glutamate---cysteine ligase: THMIRHAT_05400.
gamma-L-Glutamyl-L-2-aminobutyrate => Ophthalmate. ATP + gamma-L-Glutamyl-L-2-aminobutyrate + Glycine <=> ADP + Orthophosphate + Ophthalmate (R10994, EC 6.3.2.3). Catalysed by glutathione synthase: gshB_1 (THMIRHAT_05390), gshB_2 (THMIRHAT_17150).
O-Succinyl-L-homoserine => L-Homocysteine. O-Succinyl-L-homoserine + Hydrogen sulfide <=> L-Homocysteine + Succinate (R01288, EC 2.5.1.-). Catalysed by O-succinylhomoserine sulfhydrylase: metZ (THMIRHAT_16960).
L-Cysteine <=> Pyruvate. L-Cysteine + H2O <=> Hydrogen sulfide + Pyruvate + Ammonia (R00782, EC 4.4.1.13). Catalysed by cysteine-S-conjugate beta-lyase: THMIRHAT_21890.
3-Sulfino-L-alanine => 3-Sulfinylpyruvate. 3-Sulfino-L-alanine + 2-Oxoglutarate <=> 3-Sulfinylpyruvate + L-Glutamate (R02619, EC 2.6.1.1). Catalysed by aspartate aminotransferase: aatA (THMIRHAT_05160).
Mercaptopyruvate => Pyruvate. Mercaptopyruvate + Thioredoxin <=> Hydrogen sulfide + Pyruvate + Thioredoxin disulfide (R03105, EC 2.8.1.2). Catalysed by thiosulfate/3-mercaptopyruvate sulfurtransferase: THMIRHAT_11170, THMIRHAT_11970, sseA1 (THMIRHAT_22120).
L-Cysteine <=> Mercaptopyruvate. L-Cysteine + 2-Oxoglutarate <=> Mercaptopyruvate + Glutamate (R00896, EC 2.6.1.1). Catalysed by aspartate aminotransferase: aatA.
L-Cysteate <=> 3-Sulfopyruvate. L-Cysteate + 2-Oxoglutarate <=> 3-Sulfopyruvate + L-Glutamate (R02433, EC 2.6.1.1). Catalysed by aspartate aminotransferase: aatA.
L-Cystine => Thiocysteine. L-Cystine + H2O <=> Pyruvate + Ammonia + Thiocysteine (R02408, EC 4.4.1.13). Catalysed by cysteine-S-conjugate beta-lyase: THMIRHAT_21890.
L-Serine => Dehydroalanine. L-Serine <=> Dehydroalanine + H2O (R00590, EC 4.3.1.17). Catalysed by L-serine dehydratase: sdaA (THMIRHAT_04980).
O-Phospho-L-serine <=> 3-Phosphonooxypyruvate. O-Phospho-L-serine + 2-Oxoglutarate <=> 3-Phosphonooxypyruvate + L-Glutamate (R04173, EC 2.6.1.52). Catalysed by phosphoserine aminotransferase: serC (THMIRHAT_13370).
O-Acetyl-L-serine => S-Sulfo-L-cysteine. O-Acetyl-L-serine + Thiosulfate <=> S-Sulfo-L-cysteine + Acetate (R03132, EC 2.5.1.144). Catalysed by S-sulfo-L-cysteine synthase (O-acetyl-L-serine-dependent): THMIRHAT_13610.
